Organism: Haloactinopolyspora alba. Proteins placed by automatic annotation (unreviewed entries).

Sub-pathway: L-glutamate 5-semialdehyde from L-glutamate
Step 1 of 2: glutamate 5-kinase (EC 2.7.2.11). Genes: proB (CLV30_102187, A0A2P8EBE9)
  L-glutamate + ATP = L-glutamyl 5-phosphate + ADP [RHEA:14877]
Step 2 of 2: glutamate-5-semialdehyde dehydrogenase (EC 1.2.1.41). Genes: proA (CLV30_102188, A0A2P8EBG2)
  L-glutamate 5-semialdehyde + phosphate + NADP(+) = L-glutamyl 5-phosphate + NADPH + H(+) [RHEA:19541]

Sub-pathway: L-proline from L-glutamate 5-semialdehyde
Step 1 of 1: pyrroline-5-carboxylate reductase (EC 1.5.1.2). Genes: proC (CLV30_12210, A0A2P8DJZ5)
  L-proline + NADP(+) = (S)-1-pyrroline-5-carboxylate + NADPH + 2 H(+) [RHEA:14109]
  L-proline + NAD(+) = (S)-1-pyrroline-5-carboxylate + NADH + 2 H(+) [RHEA:14105]

Not placed at a step:
Other members. Genes: CLV30_101277 (A0A2P8EFQ9)

Pathway: L-proline biosynthesis (amino-acid biosynthesis) in Haloactinopolyspora alba.
